Bacterial chemotaxis - Rhizobium lentis
KEGG pathway rln02030
Organism: Rhizobium lentis (Prokaryotes > Bacteria > Alphaproteobacteria > Rhizobium)
Projected from a reference pathway through KEGG orthologs, so not all of it need apply to this organism.
Class: Cellular Processes > Cell motility

[Interactions and regulation (reference wiring, genes placed by orthology)]
  J0663_05475 [cheA]/J0663_11980 [cheA] activates cheY1 group (cheY1, J0663_04400 [cheY], J0663_05480 [cheY], J0663_12000 [cheY]) and cheB/J0663_05440 [cheB] by phosphorylation.
  cheB/J0663_05440 [cheB] activates and inhibits J0663_00250 [mcp] group (J0663_00250 [mcp], J0663_01665 [mcp], J0663_05230 [mcp], J0663_05455 [mcp], J0663_05460 [mcp], J0663_05465 [mcp], J0663_10815 [mcp], J0663_10830 [mcp], J0663_10950 [mcp], J0663_11385 [mcp], J0663_11965 [mcp], J0663_12345 [mcp], J0663_12350 [mcp], J0663_13165 [mcp], J0663_13260 [mcp], J0663_13280 [mcp], J0663_14525 [mcp], J0663_15085 [mcp], J0663_21370 [mcp], J0663_22880 [mcp], J0663_29295 [mcp], J0663_30260 [mcp]) by demethylation.
  J0663_00250 [mcp] group activates the complex of J0663_01670 [cheW] group (J0663_01670 [cheW], J0663_05450 [cheW], J0663_05470 [cheW], J0663_07225 [cheW], J0663_11985 [cheW]) + J0663_05475 [cheA]/J0663_11980 [cheA].
  cheY1 group acts indirectly on the complex of fliN + J0663_12050 [fliM] + fliG.
  The complex of fliN + J0663_12050 [fliM] + fliG acts indirectly on the complex of motA + J0663_12155 [motB].
  cheD activates J0663_00250 [mcp] group.
  cheR/J0663_05445 [cheR] activates and inhibits J0663_00250 [mcp] group by methylation.
  fliN inhibits cheY1 group by dephosphorylation.
  D-Ribose activates J0663_03640 [rbsB] group (J0663_03640 [rbsB], J0663_06180 [rbsB], J0663_11200 [rbsB], J0663_12955 [rbsB], J0663_21590 [rbsB], J0663_23020 [rbsB], J0663_24195 [rbsB], J0663_26080 [rbsB], J0663_29280 [rbsB], J0663_29385 [rbsB], J0663_29995 [rbsB]).
  Dipeptide activates J0663_12455 [dppA].

[Genes]
  J0663_00250: cache domain-containing protein [K03406]
  J0663_01665: methyl-accepting chemotaxis protein [K03406]
  J0663_05230: methyl-accepting chemotaxis protein [K03406]
  J0663_05455: MCP four helix bundle domain-containing protein [K03406]
  J0663_05460: HAMP domain-containing protein [K03406]
  J0663_05465: MCP four helix bundle domain-containing protein [K03406]
  J0663_10815: HAMP domain-containing protein [K03406]
  J0663_10830: globin-coupled sensor protein [K03406]
  J0663_10950: HAMP domain-containing protein [K03406]
  J0663_11385: methyl-accepting chemotaxis protein [K03406]
  J0663_11965: globin-coupled sensor protein [K03406]
  J0663_12345: HAMP domain-containing protein [K03406]
  J0663_12350: Cache 3/Cache 2 fusion domain-containing protein [K03406]
  J0663_13165: cache domain-containing protein [K03406]
  J0663_13260: HAMP domain-containing protein [K03406]
  J0663_13280: CHASE3 domain-containing protein [K03406]
  J0663_14525: PAS domain-containing methyl-accepting chemotaxis protein [K03406]
  J0663_15085: methyl-accepting chemotaxis protein [K03406]
  J0663_21370: methyl-accepting chemotaxis protein [K03406]
  J0663_22880: HAMP domain-containing protein [K03406]
  J0663_29295: MCP four helix bundle domain-containing protein [K03406]
  J0663_30260: HAMP domain-containing protein [K03406]
  J0663_03640: substrate-binding domain-containing protein [K10439]
  J0663_06180: substrate-binding domain-containing protein [K10439]
  J0663_11200: ABC transporter substrate-binding protein [K10439]
  J0663_12955: sugar ABC transporter substrate-binding protein [K10439]
  J0663_21590: sugar ABC transporter substrate-binding protein [K10439]
  J0663_23020: sugar-binding protein [K10439]
  J0663_24195: ABC transporter substrate-binding protein [K10439]
  J0663_26080: sugar ABC transporter substrate-binding protein [K10439]
  J0663_29280: substrate-binding domain-containing protein [K10439]
  J0663_29385: ABC transporter substrate-binding protein [K10439]
  J0663_29995: substrate-binding domain-containing protein [K10439]
  J0663_12455: ABC transporter substrate-binding protein [K12368]
  J0663_05475: chemotaxis protein CheA [K03407; EC 2.7.13.3]
  J0663_11980: chemotaxis protein CheA [K03407; EC 2.7.13.3]
  J0663_01670: purine-binding chemotaxis protein CheW [K03408]
  J0663_05450: chemotaxis protein CheW [K03408]
  J0663_05470: chemotaxis protein CheW [K03408]
  J0663_07225: purine-binding chemotaxis protein CheW [K03408]
  J0663_11985: chemotaxis protein CheW [K03408]
  J0663_04400: response regulator [K03413]
  J0663_05480: response regulator [K03413]
  cheY1 (J0663_11975): chemotaxis response regulator CheY1 [K03413]
  J0663_12000: response regulator [K03413]
  J0663_05440: chemotaxis response regulator protein-glutamate methylesterase [K03412; EC 3.1.1.61, 3.5.1.44]
  cheB (J0663_11995): protein-glutamate O-methylesterase CheB [K03412; EC 3.1.1.61, 3.5.1.44]
  cheD (J0663_12005): chemoreceptor glutamine deamidase CheD [K03411; EC 3.5.1.44]
  J0663_05445: chemotaxis protein CheR [K00575; EC 2.1.1.80]
  cheR (J0663_11990): protein-glutamate O-methylesterase CheR [K00575; EC 2.1.1.80]
  fliG (J0663_12040): flagellar motor switch protein FliG [K02410]
  J0663_12050: flagellar motor switch protein FliM [K02416]
  fliN (J0663_12045): flagellar motor switch protein FliN [K02417]
  motA (J0663_12055): flagellar motor stator protein MotA [K02556]
  J0663_12155: MotB family protein [K02557]
